# 478949 targets

Organism: Arabidopsis lyrata
Source: PlantRegMap
Method: promoter scan with the factor's binding motif, no further support

Genes with the motif in their promoter (560):
907627, 924422, 493381, 943377, 916047, 906745, 493905, 929248, 922868, 942910, 334563, 338919, 313543, 334015, 930450, 952007, 922306, 907445, 480001, 935972, 944635, 898662, 928336, 938330, 907330,
347325, 480500, 898830, 493544, 931964, 346083, 330958, 329375, 473141, 472010, 487745, 494555, 485095, 473796, 495626, 343582, 488115, 315476, 483933, 323014, 323529, 343665, 900450, 915316, 943209,
902192, 938640, 331355, 472615, 922508, 907056, 492908, 928422, 326692, 949811, 899850, 931258, 319606, 909830, 934316, 331078, 494346, 887642, 950057, 334016, 940863, 475417, 359028, 928631, 904360,
320281, 479538, 471394, 930658, 941803, 492149, 322596, 471032, 947990, 490565, 472583, 930435, 943333, 347985, 485277, 910348, 938128, 927998, 944631, 919695, 345668, 493628, 492658, 895882, 328146,
932635, 472225, 924411, 472263, 931706, 337336, 913232, 889195, 475526, 948513, 946820, 495081, 921650, 944897, 479706, 950033, 489736, 485810, 943016, 478525, 337888, 931792, 475127, 486110, 930412,
927901, 473173, 923426, 924414, 352125, 476051, 937812, 322297, 900120, 930649, 951178, 490643, 497008, 333169, 934902, 951776, 930823, 314403, 941373, 937922, 933453, 932118, 919540, 489279, 493171,
929977, 950326, 936633, 923038, 487508, 353556, 943961, 942918, 898505, 933837, 492872, 495173, 898522, 913385, 949173, 947103, 932623, 495225, 900563, 494659, 480126, 919443, 319184, 479983, 359003,
344288, 330612, 353787, 913997, 925053, 933443, 487944, 482185, 488135, 477001, 946644, 317898, 474859, 496422, 497170, 896143, 919230, 474640, 479541, 904110, 330953, 474954, 472312, 951982, 484285,
946489, 940499, 356632, 353788, 920884, 337708, 948899, 474841, 481293, 949064, 484379, 943395, 471935, 904097, 480557, 485140, 930779, 915018, 936516, 892456, 935481, 491168, 936963, 472311, 493692,
475935, 936968, 480913, 905580, 922951, 495732, 927239, 474227, 929417, 492734, 934439, 924774, 891601, 934391, 479955, 317998, 919817, 496706, 478785, 472262, 943168, 472005, 323061, 929476, 322924,
921192, 930808, 337885, 491276, 924783, 898595, 945678, 924652, 491939, 481876, 946420, 471086, 478721, 494961, 915980, 935947, 475064, 949298, 924700, 356657, 934787, 947904, 323041, 933830, 496697,
478434, 353505, 477677, 920137, 899745, 488668, 952586, 338284, 888825, 948943, 949381, 900623, 920119, 478232, 487420, 351538, 486835, 937228, 922296, 915742, 346720, 952505, 895565, 493750, 356853,
488311, 924708, 477435, 920839, 931249, 927870, 491623, 342623, 948686, 900456, 323063, 496774, 328673, 497404, 928850, 952616, 476148, 492888, 900570, 495605, 941784, 900583, 488267, 952400, 489131,
352971, 912851, 916001, 925942, 487211, 942048, 486765, 470268, 907173, 943386, 913423, 939284, 311676, 948102, 486718, 940438, 317232, 932706, 486663, 913230, 332429, 359012, 325322, 930567, 484863,
490636, 905388, 921835, 480711, 898752, 906179, 491802, 495215, 471467, 934966, 889852, 897265, 492269, 939954, 933306, 921649, 918482, 931079, 932431, 330505, 930816, 891115, 480348, 340534, 930281,
906322, 905131, 493148, 905056, 949615, 916237, 920124, 492902, 488456, 471237, 934977, 909881, 919100, 935949, 949548, 492264, 947013, 922010, 479477, 495077, 471533, 924638, 330553, 472349, 934018,
492548, 928875, 919838, 490642, 897251, 495218, 324953, 484606, 917019, 946278, 939716, 479878, 916571, 923071, 495214, 476936, 947860, 346283, 889426, 348672, 924871, 494559, 927253, 889849, 942806,
893297, 484574, 319057, 470488, 900123, 483255, 914329, 470139, 951805, 488379, 915786, 918675, 335387, 470979, 492789, 897258, 342282, 931626, 933988, 937038, 891374, 922192, 940882, 357627, 333335,
940457, 933831, 470604, 320059, 939867, 896399, 485304, 930217, 940349, 943335, 900198, 896356, 940076, 495082, 895489, 928699, 487465, 894149, 949822, 930837, 900654, 915422, 947866, 935280, 353606,
904328, 943339, 891366, 488028, 896359, 926585, 314240, 927655, 476239, 339433, 947471, 478524, 897270, 943703, 489456, 359033, 923548, 935024, 331170, 319526, 891726, 891547, 474163, 910584, 485791,
353659, 486060, 484989, 496759, 925982, 480402, 932624, 321223, 949919, 474043, 475586, 922626, 487440, 484493, 318060, 338628, 326131, 897167, 939229, 920128, 350576, 924701, 950363, 324871, 933102,
939077, 474855, 939278, 899060, 942712, 942373, 320998, 898329, 474200, 947874, 905663, 925926, 478362, 470494, 481211, 489351, 474659, 894730, 899746, 487659, 940223, 320698, 947867, 342808, 917571,
887847, 475629, 950538, 931957, 348799, 340564, 476958, 323016, 352229, 943001
